A KEGG organism pathway
Organism: Candidatus Nitrosocaldus cavascurensis (Prokaryotes > Archaea > Nitrososphaerota > Nitrosocaldus)
Projected from a reference pathway through KEGG orthologs, so not all of it need apply to this organism.

Reactions:
  trans-Cinnamate => cis-3-(3-Carboxyethenyl)-3,5-cyclohexadiene-1,2-diol. trans-Cinnamate + Oxygen + NADH + H+ <=> cis-3-(3-Carboxyethenyl)-3,5-cyclohexadiene-1,2-diol + NAD+ (R06783, EC 1.14.12.19). Catalysed by 3-phenylpropionate/trans-cinnamate dioxygenase ferredoxin component: NCAV_0226.
  Phenylpropanoate => cis-3-(Carboxy-ethyl)-3,5-cyclo-hexadiene-1,2-diol. Phenylpropanoate + Oxygen + NADH + H+ <=> cis-3-(Carboxy-ethyl)-3,5-cyclo-hexadiene-1,2-diol + NAD+ (R06782, EC 1.14.12.19). Catalysed by 3-phenylpropionate/trans-cinnamate dioxygenase ferredoxin component: NCAV_0226.
  Phenylpyruvate <=> L-Phenylalanine. L-Phenylalanine + 2-Oxoglutarate <=> Phenylpyruvate + L-Glutamate (R00694, EC 2.6.1.1, 2.6.1.9). Catalysed by aspartate aminotransferase: aspC (NCAV_0382); histidinol-phosphate aminotransferase: hisC (NCAV_0183).
  D-Phenylalanine => Phenylpyruvate. D-Phenylalanine + H2O + Quinone <=> Phenylpyruvate + Ammonia + Hydroquinone (R01374, EC 1.4.5.1). Catalysed by D-amino-acid dehydrogenase: NCAV_1592.

This pathway is Phenylalanine metabolism - Candidatus Nitrosocaldus cavascurensis.
KEGG pathway ncv00360
Class: Metabolism > Amino acid metabolism
